A KEGG organism pathway
Organism: Fopius arisanus (Eukaryotes > Animals > Insects > Hymenoptera)
Derived from the reference map by orthology, which does not show that the pathway is active here.

## Interactions and regulation (reference wiring, genes placed by orthology)
105267899 [BRIP1] binds mus101.
105265243 [BABAM] binds 105265166 [BRE], 105271897 [BRCC3] and 105262682 [FAM175A].
105274157 [BRCA2] binds Sem1.

## Genes
mtSSB (105270488): single-stranded DNA-binding protein, mitochondrial [K03111]
mre11 (105269698): double-strand break repair protein MRE11 [K10865]
nbs (105269873): nibrin [K10867]
tefu (105270883): serine-protein kinase ATM [K04728; EC 2.7.11.1]
105267899: Fanconi anemia group J protein homolog isoform X1 [K15362; EC 5.6.2.3]
mus101 (105272681): DNA topoisomerase 2-binding protein 1 isoform X1 [K10728]
105262682: BRCA1-A complex subunit Abraxas-like [K20774]
105265243: BRISC and BRCA1-A complex member 1-like [K20776]
105265166: BRCA1-A complex subunit BRE-like [K12173]
105271897: lys-63-specific deubiquitinase BRCC36-like isoform X1 [K11864; EC 3.4.19.-]
105274157: uncharacterized protein LOC105274157 [K08775]
Sem1 (105266845): 26S proteasome complex subunit DSS1 [K10881]
RpA-70 (105271352): replication protein [K07466]
105264329: replication protein
105266328: replication protein
105270947: uncharacterized protein LOC105270947 [K10740]
spn-A (105265962): DNA repair protein RAD51 homolog [K04482]
105263624: DNA repair protein RAD51 homolog 3-like [K10870]
Rad51D (105262973): DNA repair protein RAD51 homolog 4 [K10871]
Xrcc2 (105273495): DNA repair protein XRCC2-like [K10879]
spn-B (105269605): DNA repair protein XRCC3 [K10880]
okr (105270891): DNA repair and recombination protein RAD54-like [K10875; EC 5.6.2.-]
DNApol-delta (105272455): DNA polymerase delta catalytic subunit isoform X1 [K02327; EC 2.7.7.7]
105267259: DNA polymerase delta small subunit-like [K02328]
105272232: DNA polymerase delta small subunit-like isoform X1 [K02328]
105264466: DNA polymerase delta subunit 3 [K03504]
Blm (105271175): Bloom syndrome protein homolog [K10901; EC 5.6.2.4]
Top3beta (105263629): DNA topoisomerase 3-beta-1 [K03165; EC 5.6.2.1]
Top3alpha (105268835): DNA topoisomerase 3-alpha [K03165; EC 5.6.2.1]
mus81 (105273469): crossover junction endonuclease MUS81 [K08991; EC 3.1.22.-]
mms4 (105263796): crossover junction endonuclease EME1 isoform X1 [K10882; EC 3.1.22.-]

Name of this pathway: Homologous recombination - Fopius arisanus
KEGG pathway fas03440
Class: Genetic Information Processing > Replication and repair

Homologous recombination (HR) is essential for the accurate repair of DNA double-strand breaks (DSBs), potentially lethal lesions. HR takes place in the late S-G2 phase of the cell cycle and involves the generation of a single-stranded region of DNA, followed by strand invasion, formation of a Holliday junction, DNA synthesis using the intact strand as a template, branch migration and resolution. It is investigated that RecA/Rad51 family proteins play a central role. The breast cancer susceptibility protein Brca2 and the RecQ helicase BLM (Bloom syndrome mutated) are tumor suppressors that maintain genome integrity, at least in part, through HR.
